A KEGG organism pathway
Organism: Nelumbo nucifera (sacred lotus) (Eukaryotes > Plants > Eudicots > Lotus family)
Genes are placed on KEGG's reference pathway by orthology. The organism may not use every step.

Reactions:
  2-Oxo-3-hydroxy-4-phosphobutanoate <=> O-Phospho-4-hydroxy-L-threonine. O-Phospho-4-hydroxy-L-threonine + 2-Oxoglutarate <=> 2-Oxo-3-hydroxy-4-phosphobutanoate + L-Glutamate (R05085, EC 2.6.1.52). Catalysed by phosphoserine aminotransferase: 104604143.
  Pyridoxine phosphate => Pyridoxal phosphate. Pyridoxine phosphate + Oxygen <=> Hydrogen peroxide + Pyridoxal phosphate (R00278, EC 1.4.3.5). Catalysed by pyridoxamine 5'-phosphate oxidase: 104604731; pyridoxal 5'-phosphate synthase / NAD(P)H-hydrate epimerase: 104608614.
  D-Ribose 5-phosphate + D-Glyceraldehyde 3-phosphate + L-Glutamine => Pyridoxal phosphate. D-Ribose 5-phosphate + D-Glyceraldehyde 3-phosphate + L-Glutamine <=> Pyridoxal phosphate + L-Glutamate + 3 H2O + Orthophosphate (R10089, EC 4.3.3.6). Catalysed by pyridoxal 5'-phosphate synthase pdxS subunit: 104592217, 104595045; pyridoxal 5'-phosphate synthase pdxT subunit: 104594827, 104602639.
  O-Phospho-4-hydroxy-L-threonine => 4-Hydroxy-L-threonine. O-Phospho-4-hydroxy-L-threonine + H2O <=> 4-Hydroxy-L-threonine + Orthophosphate (R05086, EC 4.2.3.1). Catalysed by threonine synthase: 104600632.
  Pyridoxine <=> Pyridoxal. Pyridoxine + NADP+ <=> Pyridoxal + NADPH + H+ (R01708, EC 1.1.1.65). Catalysed by pyridoxine 4-dehydrogenase: PLR1 (104593477).
  Pyridoxal => Pyridoxal phosphate. ATP + Pyridoxal <=> ADP + Pyridoxal phosphate (R00174, EC 2.7.1.35). Catalysed by pyridoxine kinase: SOS4 (104587797).
  Pyridoxal phosphate => Pyridoxal. Pyridoxal phosphate + H2O <=> Pyridoxal + Orthophosphate (R00173, EC 3.1.3.74). Catalysed by pyridoxal phosphate phosphatase PHOSPHO2: 104600764, 104604406.
  Pyridoxine <=> Pyridoxal. Pyridoxine + Oxygen <=> Pyridoxal + Hydrogen peroxide (R01711, EC 1.4.3.5). Catalysed by pyridoxamine 5'-phosphate oxidase: 104604731; pyridoxal 5'-phosphate synthase / NAD(P)H-hydrate epimerase: 104608614.
  Pyridoxine => Pyridoxine phosphate. ATP + Pyridoxine <=> ADP + Pyridoxine phosphate (R01909, EC 2.7.1.35). Catalysed by pyridoxine kinase: SOS4.
  Pyridoxine phosphate => Pyridoxine. Pyridoxine + Orthophosphate <=> Pyridoxine phosphate + H2O (R01911, EC 3.1.3.74). Catalysed by pyridoxal phosphate phosphatase PHOSPHO2: 104600764, 104604406.
  Pyridoxamine phosphate => Pyridoxal phosphate. Pyridoxamine phosphate + H2O + Oxygen <=> Pyridoxal phosphate + Ammonia + Hydrogen peroxide (R00277, EC 1.4.3.5). Catalysed by pyridoxamine 5'-phosphate oxidase: 104604731; pyridoxal 5'-phosphate synthase / NAD(P)H-hydrate epimerase: 104608614.
  Pyridoxamine <=> Pyridoxal. Pyridoxamine + H2O + Oxygen <=> Pyridoxal + Ammonia + Hydrogen peroxide (R01710, EC 1.4.3.5). Catalysed by pyridoxamine 5'-phosphate oxidase: 104604731; pyridoxal 5'-phosphate synthase / NAD(P)H-hydrate epimerase: 104608614.
  Pyridoxamine => Pyridoxamine phosphate. ATP + Pyridoxamine <=> ADP + Pyridoxamine phosphate (R02493, EC 2.7.1.35). Catalysed by pyridoxine kinase: SOS4.
  Pyridoxamine phosphate => Pyridoxamine. Pyridoxamine + Orthophosphate <=> Pyridoxamine phosphate + H2O (R02494, EC 3.1.3.74). Catalysed by pyridoxal phosphate phosphatase PHOSPHO2: 104600764, 104604406.

The pathway described above: Vitamin B6 metabolism - Nelumbo nucifera (sacred lotus)
KEGG pathway nnu00750
Class: Metabolism > Metabolism of cofactors and vitamins

Modules complete in this genome:
  Pyridoxal phosphate biosynthesis, R5P + glyceraldehyde-3P + glutamine => pyridoxal-P (M00916)
